L-proline biosynthesis in Limosilactobacillus coleohominis 101-4-CHN

Class: Amino-acid biosynthesis. Proteins placed by automatic annotation (unreviewed entries).

Sub-pathway: L-proline from L-glutamate 5-semialdehyde
Step 1 of 1: pyrroline-5-carboxylate reductase (EC 1.5.1.2). Genes: proC (HMPREF0501_00961, C7XV52)
  L-proline + NAD(+) = (S)-1-pyrroline-5-carboxylate + NADH + 2 H(+) [RHEA:14105]
  L-proline + NADP(+) = (S)-1-pyrroline-5-carboxylate + NADPH + 2 H(+) [RHEA:14109]
